Pathway: Taurine and hypotaurine metabolism - Aerococcus urinae
KEGG pathway aun00430
Organism: Aerococcus urinae (Prokaryotes > Bacteria > Bacilli > Aerococcus)
Derived from the reference map by orthology, which does not show that the pathway is active here.
Only part of this genome's gene assignments is listed here.
Class: Metabolism > Metabolism of other amino acids

## Phosphate acetyltransferase-acetate kinase pathway, acetyl-CoA => acetate (module M00579, complete in this genome)
(1) Acetyl-CoA <=> Acetyl phosphate. Acetyl-CoA + Orthophosphate <=> CoA + Acetyl phosphate (R00230, EC 2.3.1.8). Catalysed by phosphate acetyltransferase: eutD (AWM73_06180).
(2) Acetyl phosphate <=> Acetate. ATP + Acetate <=> ADP + Acetyl phosphate (R00315, EC 2.7.2.1). Catalysed by acetate kinase: AWM73_04995.

## Further reactions
  L-Alanine <=> Pyruvate. L-Alanine + NAD+ + H2O <=> Pyruvate + Ammonia + NADH + H+ (R00396, EC 1.4.1.1). Catalysed by alanine dehydrogenase: AWM73_03620.

## Modules complete in this genome
  Phosphate acetyltransferase-acetate kinase pathway, acetyl-CoA => acetate (M00579)
